Organism: Homo sapiens

Components:
- KCNA4 (Potassium voltage-gated channel subfamily A member 4, UniProt P22459)
- ZNF362 (Zinc finger protein 362, UniProt Q5T0B9)
- CCDC112 (Coiled-coil domain-containing protein 112, UniProt Q8NEF3)
- ZFP64 (Zinc finger protein 64, UniProt Q9NTW7)

hu.MAP: huMAP3_15122.1
Evidence: machine learning method evidence used in automatic assertion (ECO:0008004)

Complex: Predicted complex CCDC112-KCNA4-ZFP64-ZNF362
Complex Portal accession: CPX-23134